Citric Acid Cycle in Hydrogenibacillus schlegelii MA 48
Subsystem of EMBL GEMs Hydrogenibacillus schlegelii MA 48, a genome-scale metabolic model of Hydrogenibacillus schlegelii MA 48. It holds 9 reactions and 11 genes.
The model file names no subsystems; reactions are grouped by the subsystem or pathway that their identifiers have in BiGG, VMH, KEGG or MetaCyc, so a group may be only a fragment of its pathway.

1. Fumarase (FUM), EC 4.2.1.2
   Fumarate + H2O ⇌ L-Malate  (cytosol)
   Genes: WP_066203102.1

2. Malate dehydrogenase (MDH), EC 1.1.1.37
   L-Malate + Nicotinamide adenine dinucleotide ⇌ H+ + Nicotinamide adenine dinucleotide - reduced + Oxaloacetate  (cytosol)
   Genes: WP_066203517.1 or WP_066442190.1

3. Citrate synthase (CS), EC 2.3.3.3
   Acetyl-CoA + H2O + Oxaloacetate → Citrate + Coenzyme A + H+  (cytosol)
   Genes: WP_066203514.1

4. Aconitase (ACONT), EC 4.2.1.3
   Citrate ⇌ Isocitrate  (cytosol)
   Genes: WP_066199040.1

5. Aconitase (half-reaction B, Isocitrate hydro-lyase) (ACONTb), EC 4.2.1.3
   Cis-Aconitate + H2O ⇌ Isocitrate  (cytosol)
   Genes: WP_066199040.1

6. Isocitrate dehydrogenase (NADP) (ICDHyr), EC 1.1.1.42
   Isocitrate + Nicotinamide adenine dinucleotide phosphate ⇌ 2-Oxoglutarate + CO2 + Nicotinamide adenine dinucleotide phosphate - reduced  (cytosol)
   Genes: WP_066203663.1

7. Aconitase (half-reaction A, Citrate hydro-lyase) (ACONTa), EC 4.2.1.3
   Citrate ⇌ Cis-Aconitate + H2O  (cytosol)
   Genes: WP_066199040.1

8. Succinate dehydrogenase (SUCD1), EC 1.3.5.1
   Flavin adenine dinucleotide reduced + Fumarate → Flavin adenine dinucleotide oxidized + Succinate  (cytosol)
   Genes: WP_066197867.1 and WP_066197868.1 and WP_066197872.1

9. Succinyl-CoA synthetase (ADP-forming) (SUCOAS), EC 6.2.1.5
   ATP + Coenzyme A + Succinate ⇌ ADP + Phosphate + Succinyl-CoA  (cytosol)
   Genes: WP_066199994.1 and WP_066199996.1